Organism: Juglans regia
Source: PlantRegMap
Method: promoter scan with the factor's binding motif, no further support

Genes with the motif in their promoter (1335):
WALNUT_00003800, WALNUT_00015255, WALNUT_00016233, WALNUT_00005095, WALNUT_00001941, WALNUT_00006829, WALNUT_00000095, WALNUT_00001794, WALNUT_00014274, WALNUT_00027823, WALNUT_00005966, WALNUT_00002583, WALNUT_00012678, WALNUT_00003197, WALNUT_00007873, WALNUT_00004142, WALNUT_00007114, WALNUT_00014104, WALNUT_00014700, WALNUT_00001489, WALNUT_00019796, WALNUT_00002198, WALNUT_00014125, WALNUT_00018822, WALNUT_00005781,
WALNUT_00005305, WALNUT_00008835, WALNUT_00023281, WALNUT_00019291, WALNUT_00017636, WALNUT_00024612, WALNUT_00019826, WALNUT_00022993, WALNUT_00019564, WALNUT_00023397, WALNUT_00025967, WALNUT_00010698, WALNUT_00030457, WALNUT_00031161, WALNUT_00029471, WALNUT_00009035, WALNUT_00003769, WALNUT_00005943, WALNUT_00014544, WALNUT_00008917, WALNUT_00008469, WALNUT_00015311, WALNUT_00004067, WALNUT_00002915, WALNUT_00003239,
WALNUT_00026213, WALNUT_00015779, WALNUT_00008588, WALNUT_00017999, WALNUT_00001229, WALNUT_00008886, WALNUT_00007390, WALNUT_00011934, WALNUT_00004006, WALNUT_00013667, WALNUT_00010681, WALNUT_00005839, WALNUT_00013362, WALNUT_00000166, WALNUT_00024093, WALNUT_00014210, WALNUT_00018267, WALNUT_00016539, WALNUT_00031458, WALNUT_00001724, WALNUT_00027858, WALNUT_00022569, WALNUT_00004272, WALNUT_00004573, WALNUT_00024598,
WALNUT_00016269, WALNUT_00030947, WALNUT_00017562, WALNUT_00019529, WALNUT_00030491, WALNUT_00004529, WALNUT_00019275, WALNUT_00024870, WALNUT_00009261, WALNUT_00004872, WALNUT_00020204, WALNUT_00025718, WALNUT_00003879, WALNUT_00001344, WALNUT_00014078, WALNUT_00012007, WALNUT_00020320, WALNUT_00010122, WALNUT_00029574, WALNUT_00024235, WALNUT_00022603, WALNUT_00005951, WALNUT_00018950, WALNUT_00009982, WALNUT_00005094,
WALNUT_00022060, WALNUT_00012066, WALNUT_00010248, WALNUT_00028494, WALNUT_00019661, WALNUT_00003187, WALNUT_00022824, WALNUT_00022276, WALNUT_00023026, WALNUT_00020963, WALNUT_00020460, WALNUT_00005615, WALNUT_00025289, WALNUT_00010671, WALNUT_00029120, WALNUT_00028549, WALNUT_00007735, WALNUT_00018841, WALNUT_00018920, WALNUT_00010157, WALNUT_00026512, WALNUT_00026780, WALNUT_00009782, WALNUT_00020836, WALNUT_00017524,
WALNUT_00021372, WALNUT_00025225, WALNUT_00014758, WALNUT_00031345, WALNUT_00004948, WALNUT_00024803, WALNUT_00015877, WALNUT_00013319, WALNUT_00010706, WALNUT_00027385, WALNUT_00008282, WALNUT_00030607, WALNUT_00006278, WALNUT_00029078, WALNUT_00014809, WALNUT_00017641, WALNUT_00014539, WALNUT_00007740, WALNUT_00016361, WALNUT_00013092, WALNUT_00000287, WALNUT_00003599, WALNUT_00024763, WALNUT_00026198, WALNUT_00010644,
WALNUT_00023756, WALNUT_00030077, WALNUT_00031836, WALNUT_00010592, WALNUT_00010578, WALNUT_00012596, WALNUT_00022867, WALNUT_00022598, WALNUT_00009901, WALNUT_00003455, WALNUT_00004127, WALNUT_00011571, WALNUT_00023639, WALNUT_00008329, WALNUT_00029253, WALNUT_00011662, WALNUT_00002537, WALNUT_00025954, WALNUT_00009236, WALNUT_00017112, WALNUT_00026722, WALNUT_00001624, WALNUT_00013254, WALNUT_00023428, WALNUT_00019236,
WALNUT_00021039, WALNUT_00020303, WALNUT_00021619, WALNUT_00009271, WALNUT_00011712, WALNUT_00005683, WALNUT_00012018, WALNUT_00022086, WALNUT_00023615, WALNUT_00017100, WALNUT_00015206, WALNUT_00015378, WALNUT_00015307, WALNUT_00005096, WALNUT_00024349, WALNUT_00030723, WALNUT_00028627, WALNUT_00012033, WALNUT_00027642, WALNUT_00024903, WALNUT_00032085, WALNUT_00008023, WALNUT_00023001, WALNUT_00009554, WALNUT_00024360,
WALNUT_00021477, WALNUT_00020520, WALNUT_00017088, WALNUT_00018764, WALNUT_00026575, WALNUT_00016618, WALNUT_00021747, WALNUT_00019186, WALNUT_00006818, WALNUT_00019591, WALNUT_00016283, WALNUT_00004553, WALNUT_00017516, WALNUT_00004680, WALNUT_00006119, WALNUT_00029474, WALNUT_00020330, WALNUT_00029893, WALNUT_00021725, WALNUT_00014149, WALNUT_00026775, WALNUT_00006343, WALNUT_00008943, WALNUT_00010929, WALNUT_00016560,
WALNUT_00004663, WALNUT_00017425, WALNUT_00009327, WALNUT_00025169, WALNUT_00010552, WALNUT_00003556, WALNUT_00007180, WALNUT_00014165, WALNUT_00013214, WALNUT_00014003, WALNUT_00020243, WALNUT_00026041, WALNUT_00013865, WALNUT_00007011, WALNUT_00020001, WALNUT_00023839, WALNUT_00021613, WALNUT_00005854, WALNUT_00002210, WALNUT_00030199, WALNUT_00014857, WALNUT_00005783, WALNUT_00026034, WALNUT_00028633, WALNUT_00026110,
WALNUT_00031957, WALNUT_00016409, WALNUT_00006880, WALNUT_00011866, WALNUT_00015403, WALNUT_00004557, WALNUT_00025467, WALNUT_00007153, WALNUT_00012690, WALNUT_00023649, WALNUT_00032114, WALNUT_00000432, WALNUT_00017763, WALNUT_00003218, WALNUT_00025336, WALNUT_00018538, WALNUT_00029835, WALNUT_00007497, WALNUT_00020228, WALNUT_00013687, WALNUT_00026646, WALNUT_00018081, WALNUT_00003220, WALNUT_00017468, WALNUT_00008462,
WALNUT_00017320, WALNUT_00016696, WALNUT_00008367, WALNUT_00025004, WALNUT_00000319, WALNUT_00015009, WALNUT_00032281, WALNUT_00013531, WALNUT_00006399, WALNUT_00005295, WALNUT_00020697, WALNUT_00009710, WALNUT_00019781, WALNUT_00013083, WALNUT_00003232, WALNUT_00005242, WALNUT_00015788, WALNUT_00010806, WALNUT_00027179, WALNUT_00024259, WALNUT_00018909, WALNUT_00009796, WALNUT_00024656, WALNUT_00010764, WALNUT_00031681,
WALNUT_00007194, WALNUT_00018686, WALNUT_00009960, WALNUT_00001567, WALNUT_00007311, WALNUT_00001860, WALNUT_00005755, WALNUT_00028074, WALNUT_00014928, WALNUT_00003279, WALNUT_00007816, WALNUT_00026906, WALNUT_00008932, WALNUT_00017139, WALNUT_00021446, WALNUT_00001728, WALNUT_00010076, WALNUT_00017568, WALNUT_00002478, WALNUT_00003309, WALNUT_00009766, WALNUT_00027419, WALNUT_00023169, WALNUT_00029282, WALNUT_00005065,
WALNUT_00032024, WALNUT_00017015, WALNUT_00018514, WALNUT_00014079, WALNUT_00007912, WALNUT_00030919, WALNUT_00014251, WALNUT_00024680, WALNUT_00008479, WALNUT_00010738, WALNUT_00018791, WALNUT_00017542, WALNUT_00021079, WALNUT_00028786, WALNUT_00000981, WALNUT_00006301, WALNUT_00030869, WALNUT_00000421, WALNUT_00021947, WALNUT_00010141, WALNUT_00007839, WALNUT_00005863, WALNUT_00019778, WALNUT_00022142, WALNUT_00000966,
WALNUT_00005107, WALNUT_00002851, WALNUT_00023657, WALNUT_00001748, WALNUT_00005322, WALNUT_00030019, WALNUT_00029134, WALNUT_00012593, WALNUT_00020011, WALNUT_00000244, WALNUT_00006655, WALNUT_00003782, WALNUT_00005748, WALNUT_00022887, WALNUT_00004579, WALNUT_00018938, WALNUT_00022625, WALNUT_00002549, WALNUT_00011090, WALNUT_00015557, WALNUT_00024764, WALNUT_00004717, WALNUT_00015947, WALNUT_00028182, WALNUT_00028718,
WALNUT_00013198, WALNUT_00002286, WALNUT_00005817, WALNUT_00012124, WALNUT_00025158, WALNUT_00026097, WALNUT_00006152, WALNUT_00014358, WALNUT_00019946, WALNUT_00030774, WALNUT_00004787, WALNUT_00013514, WALNUT_00002639, WALNUT_00009792, WALNUT_00022517, WALNUT_00021735, WALNUT_00018453, WALNUT_00031464, WALNUT_00017614, WALNUT_00014708, WALNUT_00009428, WALNUT_00028236, WALNUT_00017975, WALNUT_00000823, WALNUT_00009479,
WALNUT_00026295, WALNUT_00024355, WALNUT_00027569, WALNUT_00010194, WALNUT_00019189, WALNUT_00001534, WALNUT_00008277, WALNUT_00006487, WALNUT_00021799, WALNUT_00016146, WALNUT_00001156, WALNUT_00002838, WALNUT_00011932, WALNUT_00020475, WALNUT_00017277, WALNUT_00003997, WALNUT_00010036, WALNUT_00017456, WALNUT_00019369, WALNUT_00021489, WALNUT_00031811, WALNUT_00003945, WALNUT_00027313, WALNUT_00026721, WALNUT_00024669,
WALNUT_00022727, WALNUT_00011758, WALNUT_00021276, WALNUT_00030121, WALNUT_00012594, WALNUT_00016337, WALNUT_00003861, WALNUT_00013855, WALNUT_00020252, WALNUT_00023521, WALNUT_00024681, WALNUT_00029543, WALNUT_00012235, WALNUT_00024269, WALNUT_00022576, WALNUT_00012510, WALNUT_00031350, WALNUT_00014637, WALNUT_00026749, WALNUT_00002130, WALNUT_00017854, WALNUT_00007378, WALNUT_00000707, WALNUT_00026286, WALNUT_00020960,
WALNUT_00012708, WALNUT_00004318, WALNUT_00026229, WALNUT_00023089, WALNUT_00020089, WALNUT_00029514, WALNUT_00029898, WALNUT_00022628, WALNUT_00006694, WALNUT_00000037, WALNUT_00014176, WALNUT_00021094, WALNUT_00023987, WALNUT_00009845, WALNUT_00003702, WALNUT_00019448, WALNUT_00020881, WALNUT_00000367, WALNUT_00026108, WALNUT_00018839, WALNUT_00030496, WALNUT_00027265, WALNUT_00030940, WALNUT_00030622, WALNUT_00010674,
WALNUT_00027686, WALNUT_00016911, WALNUT_00029330, WALNUT_00003179, WALNUT_00025662, WALNUT_00005231, WALNUT_00017992, WALNUT_00015534, WALNUT_00029753, WALNUT_00024104, WALNUT_00000195, WALNUT_00021833, WALNUT_00005622, WALNUT_00016999, WALNUT_00019392, WALNUT_00017280, WALNUT_00019924, WALNUT_00019523, WALNUT_00006311, WALNUT_00015396, WALNUT_00012206, WALNUT_00005044, WALNUT_00004753, WALNUT_00001813, WALNUT_00012684,
WALNUT_00005313, WALNUT_00005792, WALNUT_00010622, WALNUT_00009957, WALNUT_00002812, WALNUT_00004789, WALNUT_00025976, WALNUT_00017360, WALNUT_00011969, WALNUT_00022460, WALNUT_00007405, WALNUT_00026821, WALNUT_00000411, WALNUT_00014076, WALNUT_00028021, WALNUT_00010294, WALNUT_00031707, WALNUT_00016504, WALNUT_00025852, WALNUT_00023775, WALNUT_00006345, WALNUT_00002580, WALNUT_00000978, WALNUT_00015513, WALNUT_00017031,
WALNUT_00025726, WALNUT_00012565, WALNUT_00026844, WALNUT_00006492, WALNUT_00025179, WALNUT_00013763, WALNUT_00000964, WALNUT_00030677, WALNUT_00027950, WALNUT_00013325, WALNUT_00022013, WALNUT_00026810, WALNUT_00032113, WALNUT_00011664, WALNUT_00011484, WALNUT_00009009, WALNUT_00005849, WALNUT_00028574, WALNUT_00012352, WALNUT_00010499, WALNUT_00021944, WALNUT_00019336, WALNUT_00018809, WALNUT_00026168, WALNUT_00020809,
WALNUT_00015438, WALNUT_00004351, WALNUT_00009786, WALNUT_00012189, WALNUT_00015248, WALNUT_00014604, WALNUT_00029384, WALNUT_00018426, WALNUT_00010889, WALNUT_00000989, WALNUT_00024105, WALNUT_00005981, WALNUT_00026796, WALNUT_00006660, WALNUT_00028862, WALNUT_00007283, WALNUT_00023068, WALNUT_00009079, WALNUT_00012574, WALNUT_00024581, WALNUT_00017756, WALNUT_00000669, WALNUT_00024445, WALNUT_00028934, WALNUT_00005739,
WALNUT_00020152, WALNUT_00003613, WALNUT_00021711, WALNUT_00016789, WALNUT_00019042, WALNUT_00005987, WALNUT_00022455, WALNUT_00009555, WALNUT_00010271, WALNUT_00005206, WALNUT_00018879, WALNUT_00019212, WALNUT_00008379, WALNUT_00005339, WALNUT_00012567, WALNUT_00012677, WALNUT_00028555, WALNUT_00024248, WALNUT_00025276, WALNUT_00006394, WALNUT_00011546, WALNUT_00012226, WALNUT_00005365, WALNUT_00013500, WALNUT_00012944,
WALNUT_00003365, WALNUT_00002445, WALNUT_00010956, WALNUT_00013684, WALNUT_00004048, WALNUT_00012030, WALNUT_00007347, WALNUT_00003214, WALNUT_00006337, WALNUT_00014006, WALNUT_00011283, WALNUT_00027574, WALNUT_00019961, WALNUT_00015162, WALNUT_00024689, WALNUT_00002288, WALNUT_00023250, WALNUT_00020080, WALNUT_00004832, WALNUT_00029190, WALNUT_00014688, WALNUT_00000008, WALNUT_00015985, WALNUT_00019606, WALNUT_00007027,
WALNUT_00002934, WALNUT_00031847, WALNUT_00003261, WALNUT_00031617, WALNUT_00000193, WALNUT_00016427, WALNUT_00009762, WALNUT_00026104, WALNUT_00022261, WALNUT_00007309, WALNUT_00023201, WALNUT_00009983, WALNUT_00008042, WALNUT_00027576, WALNUT_00002057, WALNUT_00018385, WALNUT_00023799, WALNUT_00027478, WALNUT_00004620, WALNUT_00024754, WALNUT_00021409, WALNUT_00014013, WALNUT_00014915, WALNUT_00006073, WALNUT_00007843,
WALNUT_00023712, WALNUT_00016039, WALNUT_00008854, WALNUT_00013892, WALNUT_00028546, WALNUT_00022765, WALNUT_00003325, WALNUT_00002041, WALNUT_00028912, WALNUT_00020499, WALNUT_00025623, WALNUT_00013972, WALNUT_00009635, WALNUT_00028017, WALNUT_00004097, WALNUT_00012856, WALNUT_00023510, WALNUT_00022267, WALNUT_00021224, WALNUT_00031225, WALNUT_00010582, WALNUT_00011068, WALNUT_00013592, WALNUT_00014684, WALNUT_00020193,
WALNUT_00020033, WALNUT_00006009, WALNUT_00024299, WALNUT_00000171, WALNUT_00023700, WALNUT_00011576, WALNUT_00028918, WALNUT_00027679, WALNUT_00030507, WALNUT_00010918, WALNUT_00011528, WALNUT_00013946, WALNUT_00016700, WALNUT_00014525, WALNUT_00019548, WALNUT_00018238, WALNUT_00002422, WALNUT_00005028, WALNUT_00019528, WALNUT_00030167, WALNUT_00012020, WALNUT_00004131, WALNUT_00000934, WALNUT_00021507, WALNUT_00014453,
WALNUT_00007254, WALNUT_00025517, WALNUT_00016900, WALNUT_00024608, WALNUT_00020642, WALNUT_00000368, WALNUT_00027103, WALNUT_00012041, WALNUT_00010621, WALNUT_00015010, WALNUT_00027595, WALNUT_00005578, WALNUT_00002184, WALNUT_00012095, WALNUT_00026668, WALNUT_00027147, WALNUT_00020170, WALNUT_00027183, WALNUT_00015641, WALNUT_00026938, WALNUT_00004169, WALNUT_00019905, WALNUT_00008724, WALNUT_00014635, WALNUT_00031449,
WALNUT_00023757, WALNUT_00015638, WALNUT_00021951, WALNUT_00014340, WALNUT_00027726, WALNUT_00000592, WALNUT_00004575, WALNUT_00020282, WALNUT_00003919, WALNUT_00002036, WALNUT_00007733, WALNUT_00024649, WALNUT_00020462, WALNUT_00023158, WALNUT_00006137, WALNUT_00025722, WALNUT_00009382, WALNUT_00028978, WALNUT_00011954, WALNUT_00013308, WALNUT_00018481, WALNUT_00024392, WALNUT_00005931, WALNUT_00018174, WALNUT_00011012,
WALNUT_00019049, WALNUT_00014266, WALNUT_00011567, WALNUT_00017496, WALNUT_00005965, WALNUT_00015626, WALNUT_00005717, WALNUT_00029754, WALNUT_00007829, WALNUT_00002297, WALNUT_00006194, WALNUT_00002864, WALNUT_00003996, WALNUT_00021491, WALNUT_00017926, WALNUT_00000524, WALNUT_00029908, WALNUT_00029656, WALNUT_00025534, WALNUT_00012908, WALNUT_00010371, WALNUT_00009694, WALNUT_00018663, WALNUT_00013573, WALNUT_00030571,
WALNUT_00009238, WALNUT_00005073, WALNUT_00015573, WALNUT_00016755, WALNUT_00012787, WALNUT_00019302, WALNUT_00008904, WALNUT_00011789, WALNUT_00003907, WALNUT_00021661, WALNUT_00024975, WALNUT_00007236, WALNUT_00011629, WALNUT_00023616, WALNUT_00005202, WALNUT_00000914, WALNUT_00019595, WALNUT_00019316, WALNUT_00030082, WALNUT_00016711, WALNUT_00025077, WALNUT_00030667, WALNUT_00001443, WALNUT_00013821, WALNUT_00002924,
WALNUT_00003318, WALNUT_00000515, WALNUT_00028468, WALNUT_00006878, WALNUT_00020716, WALNUT_00021408, WALNUT_00003244, WALNUT_00028130, WALNUT_00028377, WALNUT_00010709, WALNUT_00016030, WALNUT_00003163, WALNUT_00003611, WALNUT_00001963, WALNUT_00009624, WALNUT_00023022, WALNUT_00018640, WALNUT_00019095, WALNUT_00007206, WALNUT_00007701, WALNUT_00022300, WALNUT_00001625, WALNUT_00023085, WALNUT_00003922, WALNUT_00007029,
WALNUT_00018753, WALNUT_00006729, WALNUT_00017718, WALNUT_00007858, WALNUT_00027957, WALNUT_00009381, WALNUT_00004495, WALNUT_00020053, WALNUT_00027758, WALNUT_00002501, WALNUT_00002098, WALNUT_00023640, WALNUT_00028856, WALNUT_00010341, WALNUT_00001427, WALNUT_00015843, WALNUT_00018424, WALNUT_00027375, WALNUT_00021010, WALNUT_00005887, WALNUT_00000176, WALNUT_00014430, WALNUT_00000413, WALNUT_00009942, WALNUT_00029121,
WALNUT_00018870, WALNUT_00027402, WALNUT_00027303, WALNUT_00003132, WALNUT_00015722, WALNUT_00007413, WALNUT_00010276, WALNUT_00007579, WALNUT_00015833, WALNUT_00026098, WALNUT_00014373, WALNUT_00018330, WALNUT_00017035, WALNUT_00024461, WALNUT_00024291, WALNUT_00017658, WALNUT_00017187, WALNUT_00020622, WALNUT_00002167, WALNUT_00005657, WALNUT_00013806, WALNUT_00015446, WALNUT_00027355, WALNUT_00023008, WALNUT_00024164,
WALNUT_00012706, WALNUT_00011755, WALNUT_00031442, WALNUT_00022279, WALNUT_00016423, WALNUT_00029541, WALNUT_00000590, WALNUT_00028065, WALNUT_00022595, WALNUT_00002833, WALNUT_00024156, WALNUT_00020728, WALNUT_00007348, WALNUT_00011040, WALNUT_00006701, WALNUT_00000773, WALNUT_00029146, WALNUT_00027035, WALNUT_00025867, WALNUT_00029013, WALNUT_00015821, WALNUT_00030446, WALNUT_00011614, WALNUT_00030138, WALNUT_00015636,
WALNUT_00028539, WALNUT_00027351, WALNUT_00005422, WALNUT_00000605, WALNUT_00010422, WALNUT_00029023, WALNUT_00014417, WALNUT_00016597, WALNUT_00025203, WALNUT_00031149, WALNUT_00000824, WALNUT_00028765, WALNUT_00008732, WALNUT_00020004, WALNUT_00018473, WALNUT_00020634, WALNUT_00000820, WALNUT_00012937, WALNUT_00028756, WALNUT_00015857, WALNUT_00031305, WALNUT_00008143, WALNUT_00004384, WALNUT_00020570, WALNUT_00010124,
WALNUT_00001166, WALNUT_00010378, WALNUT_00025925, WALNUT_00014848, WALNUT_00001466, WALNUT_00010456, WALNUT_00013262, WALNUT_00019327, WALNUT_00006467, WALNUT_00014540, WALNUT_00015545, WALNUT_00026826, WALNUT_00009056, WALNUT_00030970, WALNUT_00021378, WALNUT_00017480, WALNUT_00004421, WALNUT_00000188, WALNUT_00024907, WALNUT_00002923, WALNUT_00026743, WALNUT_00013739, WALNUT_00016341, WALNUT_00006827, WALNUT_00011298,
WALNUT_00020371, WALNUT_00010917, WALNUT_00026859, WALNUT_00016475, WALNUT_00023048, WALNUT_00000160, WALNUT_00008387, WALNUT_00018496, WALNUT_00005570, WALNUT_00018078, WALNUT_00020950, WALNUT_00003432, WALNUT_00012891, WALNUT_00032022, WALNUT_00028984, WALNUT_00008341, WALNUT_00004005, WALNUT_00028424, WALNUT_00004175, WALNUT_00006259, WALNUT_00025801, WALNUT_00011136, WALNUT_00016021, WALNUT_00022392, WALNUT_00026773,
WALNUT_00023471, WALNUT_00001581, WALNUT_00007040, WALNUT_00026739, WALNUT_00001168, WALNUT_00009233, WALNUT_00013941, WALNUT_00009920, WALNUT_00013485, WALNUT_00032237, WALNUT_00020619, WALNUT_00002518, WALNUT_00000455, WALNUT_00005983, WALNUT_00013445, WALNUT_00004754, WALNUT_00011116, WALNUT_00019059, WALNUT_00020404, WALNUT_00029239, WALNUT_00022793, WALNUT_00011967, WALNUT_00017211, WALNUT_00008908, WALNUT_00000975,
WALNUT_00002132, WALNUT_00021600, WALNUT_00006261, WALNUT_00016770, WALNUT_00009826, WALNUT_00015210, WALNUT_00013359, WALNUT_00023531, WALNUT_00026096, WALNUT_00010134, WALNUT_00002700, WALNUT_00002907, WALNUT_00011693, WALNUT_00020038, WALNUT_00024481, WALNUT_00003691, WALNUT_00016873, WALNUT_00009466, WALNUT_00014653, WALNUT_00022537, WALNUT_00011238, WALNUT_00010349, WALNUT_00015111, WALNUT_00023810, WALNUT_00024538,
WALNUT_00015107, WALNUT_00005857, WALNUT_00000751, WALNUT_00001478, WALNUT_00026866, WALNUT_00000450, WALNUT_00000383, WALNUT_00030339, WALNUT_00004160, WALNUT_00026166, WALNUT_00010279, WALNUT_00020198, WALNUT_00011336, WALNUT_00012939, WALNUT_00004241, WALNUT_00019183, WALNUT_00018865, WALNUT_00026012, WALNUT_00015432, WALNUT_00009848, WALNUT_00011767, WALNUT_00010143, WALNUT_00003195, WALNUT_00002989, WALNUT_00006177,
WALNUT_00000304, WALNUT_00021847, WALNUT_00000634, WALNUT_00014220, WALNUT_00006486, WALNUT_00020110, WALNUT_00019103, WALNUT_00030162, WALNUT_00004229, WALNUT_00008938, WALNUT_00032108, WALNUT_00006693, WALNUT_00008958, WALNUT_00014899, WALNUT_00012975, WALNUT_00003328, WALNUT_00015291, WALNUT_00017948, WALNUT_00026379, WALNUT_00020290, WALNUT_00007429, WALNUT_00001936, WALNUT_00020830, WALNUT_00015143, WALNUT_00023398,
WALNUT_00003862, WALNUT_00005402, WALNUT_00010265, WALNUT_00021978, WALNUT_00006160, WALNUT_00022063, WALNUT_00001445, WALNUT_00019416, WALNUT_00001014, WALNUT_00002028, WALNUT_00014508, WALNUT_00015648, WALNUT_00016912, WALNUT_00003573, WALNUT_00003110, WALNUT_00022771, WALNUT_00018246, WALNUT_00014880, WALNUT_00000545, WALNUT_00015616, WALNUT_00012653, WALNUT_00019208, WALNUT_00011449, WALNUT_00011486, WALNUT_00026994,
WALNUT_00026167, WALNUT_00019004, WALNUT_00011920, WALNUT_00031930, WALNUT_00019424, WALNUT_00008962, WALNUT_00007892, WALNUT_00006281, WALNUT_00030010, WALNUT_00025665, WALNUT_00024544, WALNUT_00029705, WALNUT_00019257, WALNUT_00013664, WALNUT_00005534, WALNUT_00006556, WALNUT_00029003, WALNUT_00001085, WALNUT_00010421, WALNUT_00005428, WALNUT_00009859, WALNUT_00005522, WALNUT_00002054, WALNUT_00019283, WALNUT_00010251,
WALNUT_00027176, WALNUT_00006040, WALNUT_00020552, WALNUT_00003060, WALNUT_00007544, WALNUT_00000335, WALNUT_00030040, WALNUT_00028271, WALNUT_00022377, WALNUT_00016353, WALNUT_00024409, WALNUT_00025487, WALNUT_00012855, WALNUT_00000231, WALNUT_00023727, WALNUT_00028380, WALNUT_00001592, WALNUT_00001187, WALNUT_00025544, WALNUT_00029473, WALNUT_00002419, WALNUT_00012671, WALNUT_00017175, WALNUT_00020450, WALNUT_00026595,
WALNUT_00008607, WALNUT_00006749, WALNUT_00027184, WALNUT_00003217, WALNUT_00014483, WALNUT_00029386, WALNUT_00007831, WALNUT_00011293, WALNUT_00029400, WALNUT_00008214, WALNUT_00011617, WALNUT_00025204, WALNUT_00010462, WALNUT_00023769, WALNUT_00007963, WALNUT_00015689, WALNUT_00028817, WALNUT_00025212, WALNUT_00011105, WALNUT_00004343, WALNUT_00026565, WALNUT_00000774, WALNUT_00005599, WALNUT_00012504, WALNUT_00030519,
WALNUT_00024172, WALNUT_00020489, WALNUT_00009223, WALNUT_00011799, WALNUT_00006193, WALNUT_00018871, WALNUT_00022149, WALNUT_00003468, WALNUT_00019828, WALNUT_00013039, WALNUT_00022843, WALNUT_00029391, WALNUT_00002185, WALNUT_00025610, WALNUT_00016058, WALNUT_00014906, WALNUT_00012914, WALNUT_00013189, WALNUT_00000700, WALNUT_00015859, WALNUT_00005919, WALNUT_00008314, WALNUT_00006644, WALNUT_00001425, WALNUT_00002251,
WALNUT_00020844, WALNUT_00028697, WALNUT_00028980, WALNUT_00026745, WALNUT_00011256, WALNUT_00026216, WALNUT_00019841, WALNUT_00023259, WALNUT_00027897, WALNUT_00008650, WALNUT_00019637, WALNUT_00003194, WALNUT_00008188, WALNUT_00029413, WALNUT_00012989, WALNUT_00001041, WALNUT_00030796, WALNUT_00022854, WALNUT_00001149, WALNUT_00022938, WALNUT_00009563, WALNUT_00021138, WALNUT_00024980, WALNUT_00006297, WALNUT_00011671,
WALNUT_00008218, WALNUT_00026018, WALNUT_00003883, WALNUT_00026203, WALNUT_00008211, WALNUT_00020237, WALNUT_00007207, WALNUT_00028452, WALNUT_00030012, WALNUT_00001123, WALNUT_00020663, WALNUT_00026813, WALNUT_00010879, WALNUT_00012456, WALNUT_00022382, WALNUT_00009355, WALNUT_00005301, WALNUT_00005805, WALNUT_00003284, WALNUT_00023909, WALNUT_00003967, WALNUT_00019083, WALNUT_00006516, WALNUT_00028477, WALNUT_00029345,
WALNUT_00020307, WALNUT_00022469, WALNUT_00011266, WALNUT_00001720, WALNUT_00009907, WALNUT_00005877, WALNUT_00024094, WALNUT_00000428, WALNUT_00003741, WALNUT_00001513, WALNUT_00020862, WALNUT_00000499, WALNUT_00000004, WALNUT_00018145, WALNUT_00011862, WALNUT_00019422, WALNUT_00017309, WALNUT_00000631, WALNUT_00016343, WALNUT_00011062, WALNUT_00018404, WALNUT_00018369, WALNUT_00031699, WALNUT_00002898, WALNUT_00001814,
WALNUT_00025932, WALNUT_00025172, WALNUT_00014395, WALNUT_00023996, WALNUT_00003234, WALNUT_00000792, WALNUT_00016268, WALNUT_00010320, WALNUT_00014437, WALNUT_00010945, WALNUT_00007888, WALNUT_00013394, WALNUT_00024845, WALNUT_00011255, WALNUT_00005816, WALNUT_00014530, WALNUT_00005767, WALNUT_00010665, WALNUT_00009882, WALNUT_00020417, WALNUT_00030658, WALNUT_00023156, WALNUT_00018593, WALNUT_00029377, WALNUT_00016288,
WALNUT_00022185, WALNUT_00008772, WALNUT_00017740, WALNUT_00017281, WALNUT_00019142, WALNUT_00027906, WALNUT_00029017, WALNUT_00003738, WALNUT_00009081, WALNUT_00031482, WALNUT_00010261, WALNUT_00014837, WALNUT_00019638, WALNUT_00025869, WALNUT_00004438, WALNUT_00015085, WALNUT_00015380, WALNUT_00027680, WALNUT_00018325, WALNUT_00026121, WALNUT_00015287, WALNUT_00017467, WALNUT_00005187, WALNUT_00032205, WALNUT_00000326,
WALNUT_00005082, WALNUT_00012464, WALNUT_00012209, WALNUT_00025866, WALNUT_00031303, WALNUT_00024679, WALNUT_00003913, WALNUT_00008944, WALNUT_00020543, WALNUT_00025236

Regulon: WALNUT_00011347 targets
